# Phosphatidylinositol signaling system - Triplophysa rosa
KEGG pathway tros04070
Organism: Triplophysa rosa (Eukaryotes > Animals > Fishes > Cypriniformes)
Genes are placed on KEGG's reference pathway by orthology. The organism may not use every step.
Class: Environmental Information Processing > Signal transduction

## Reactions
- 1D-myo-Inositol 3-phosphate => myo-Inositol. 1D-myo-Inositol 3-phosphate + H2O <=> myo-Inositol + Orthophosphate (R01187, EC 3.1.3.25). Catalysed by myo-inositol-1(or 4)-monophosphatase: impa2 (130546984), impa1 (130553806).
- myo-Inositol + CDP-diacylglycerol => 1-Phosphatidyl-D-myo-inositol. CDP-diacylglycerol + myo-Inositol <=> CMP + 1-Phosphatidyl-D-myo-inositol (R01802, EC 2.7.8.11). Catalysed by CDP-diacylglycerol--inositol 3-phosphatidyltransferase: cdipt (130562055).
- 1-Phosphatidyl-D-myo-inositol => 1,2-Diacyl-sn-glycerol + Inositol 1-phosphate. 1-Phosphatidyl-D-myo-inositol + H2O <=> Inositol 1-phosphate + 1,2-Diacyl-sn-glycerol (R03332, EC 3.1.4.11). Catalysed by phosphatidylinositol phospholipase C, gamma-1: plcg1 (130545503); phosphatidylinositol phospholipase C, delta: plcd1a (130546963), plcd4a (130548920), plcd1b (130553928), plcd4b (130555955), plcd3a (130562168), plcd3b (130569502); phosphatidylinositol phospholipase C, beta: plcb3 (130552061), plcb2 (130559838), 130560164, plcb4a (130560165), plcb4b (130565375), 130565581; phosphatidylinositol phospholipase C, gamma-2: plcg2 (130562479); phosphatidylinositol phospholipase C, epsilon: plce1 (130568921).
- Inositol 1-phosphate => myo-Inositol. Inositol 1-phosphate + H2O <=> myo-Inositol + Orthophosphate (R01185, EC 3.1.3.25). Catalysed by myo-inositol-1(or 4)-monophosphatase: impa2, impa1.
- 1,2-Diacyl-sn-glycerol => Phosphatidate. ATP + 1,2-Diacyl-sn-glycerol <=> ADP + Phosphatidate (R02240, EC 2.7.1.107). Catalysed by diacylglycerol kinase (ATP): si:dkey-172j4.3 (130545578), dgki (130547667), dgkzb (130552140), dgkg (130556098), dgkh (130556192), dgke (130557046), dgkza (130562058), 130563665, 130564585, 130565278, dgkaa (130572044).
- Phosphatidate => CDP-diacylglycerol. CTP + Phosphatidate <=> Diphosphate + CDP-diacylglycerol (R01799, EC 2.7.7.41). Catalysed by phosphatidate cytidylyltransferase: cds2 (130565345), cds1 (130566776).
- 1-Phosphatidyl-D-myo-inositol => 1-Phosphatidyl-1D-myo-inositol 4-phosphate. ATP + 1-Phosphatidyl-D-myo-inositol <=> ADP + 1-Phosphatidyl-1D-myo-inositol 4-phosphate (R03361, EC 2.7.1.67). Catalysed by phosphatidylinositol 4-kinase A: pi4kaa (130545984), pi4kab (130567697); phosphatidylinositol 4-kinase type 2: pi4k2a (130549492), pi4k2b (130553369); phosphatidylinositol 4-kinase B: pi4kb (130557662).
- 1-Phosphatidyl-1D-myo-inositol 4-phosphate => 1-Phosphatidyl-D-myo-inositol 4,5-bisphosphate. ATP + 1-Phosphatidyl-1D-myo-inositol 4-phosphate <=> ADP + 1-Phosphatidyl-D-myo-inositol 4,5-bisphosphate (R03469, EC 2.7.1.68). Catalysed by 1-phosphatidylinositol-4-phosphate 5-kinase: pip5k1ba (130546213), pip5k1ca (130548446), pip5k1cb (130554085), pip5k1ab (130557901), pip5k1aa (130567268), pip5k1bb (130568307).
- 1-Phosphatidyl-D-myo-inositol 4,5-bisphosphate => D-myo-Inositol 1,4,5-trisphosphate + 1,2-Diacyl-sn-glycerol. 1-Phosphatidyl-D-myo-inositol 4,5-bisphosphate + H2O <=> D-myo-Inositol 1,4,5-trisphosphate + 1,2-Diacyl-sn-glycerol (R03435, EC 3.1.4.11). Catalysed by phosphatidylinositol phospholipase C, gamma-1: plcg1; phosphatidylinositol phospholipase C, delta: plcd1a, plcd4a, plcd1b, plcd4b, plcd3a, plcd3b; phosphatidylinositol phospholipase C, beta: plcb3, plcb2, 130560164, plcb4a, plcb4b, 130565581; phosphatidylinositol phospholipase C, gamma-2: plcg2; phosphatidylinositol phospholipase C, epsilon: plce1.
- D-myo-Inositol 1,4,5-trisphosphate => 1D-myo-Inositol 1,4-bisphosphate. D-myo-Inositol 1,4,5-trisphosphate + H2O <=> 1D-myo-Inositol 1,4-bisphosphate + Orthophosphate (R03394, EC 3.1.3.56). Catalysed by inositol polyphosphate 5-phosphatase INPP5A: inpp5a (130558786), inpp5l (130568213).
- 1D-myo-Inositol 1,4-bisphosphate => myo-Inositol 4-phosphate. 1D-myo-Inositol 1,3,4-trisphosphate + H2O <=> D-myo-Inositol 3,4-bisphosphate + Orthophosphate (R03427, EC 3.1.3.57). Catalysed by inositol polyphosphate 1-phosphatase: 130548809, inpp1 (130549844).
- myo-Inositol 4-phosphate => myo-Inositol. myo-Inositol 4-phosphate + H2O <=> myo-Inositol + Orthophosphate (R01186, EC 3.1.3.25). Catalysed by myo-inositol-1(or 4)-monophosphatase: impa2, impa1.
- D-myo-Inositol 1,4,5-trisphosphate => 1D-myo-Inositol 1,3,4,5-tetrakisphosphate. ATP + D-myo-Inositol 1,4,5-trisphosphate <=> ADP + 1D-myo-Inositol 1,3,4,5-tetrakisphosphate (R03433, EC 2.7.1.127). Catalysed by 1D-myo-inositol-triphosphate 3-kinase: itpka (130560787), itpkcb (130562775), itpkb (130565953), itpkca (130570143).
- 1D-myo-Inositol 1,3,4,5-tetrakisphosphate => 1D-myo-Inositol 1,3,4-trisphosphate. 1D-myo-Inositol 1,3,4,5-tetrakisphosphate + H2O <=> 1D-myo-Inositol 1,3,4-trisphosphate + Orthophosphate (R03430, EC 3.1.3.56). Catalysed by inositol polyphosphate 5-phosphatase INPP5A: inpp5a, inpp5l.
- 1D-myo-Inositol 1,3,4-trisphosphate => D-myo-Inositol 3,4-bisphosphate. 1D-myo-Inositol 1,4-bisphosphate + H2O <=> myo-Inositol 4-phosphate + Orthophosphate (R03393, EC 3.1.3.57). Catalysed by inositol polyphosphate 1-phosphatase: 130548809, inpp1.
- 1D-myo-Inositol 1,3,4-trisphosphate => 1D-myo-Inositol 1,3,4,6-tetrakisphosphate. ATP + 1D-myo-Inositol 1,3,4-trisphosphate <=> ADP + 1D-myo-Inositol 1,3,4,6-tetrakisphosphate (R03429, EC 2.7.1.159). Catalysed by inositol-1,3,4-trisphosphate 5/6-kinase / inositol-tetrakisphosphate 1-kinase: itpk1b (130560007), itpk1a (130566111).
- 1D-myo-Inositol 1,3,4,6-tetrakisphosphate => 1D-myo-Inositol 1,3,4,5,6-pentakisphosphate. ATP + 1D-myo-Inositol 1,3,4,6-tetrakisphosphate <=> ADP + 1D-myo-Inositol 1,3,4,5,6-pentakisphosphate (R03478, EC 2.7.1.140). Catalysed by inositol-polyphosphate multikinase: ipmka (130559677), ipmkb (130569635).
- 1D-myo-Inositol 1,3,4,5,6-pentakisphosphate => Phytic acid. Phytic acid + ADP <=> 1D-myo-Inositol 1,3,4,5,6-pentakisphosphate + ATP (R05202, EC 2.7.1.158). Catalysed by inositol-pentakisphosphate 2-kinase: ippk (130548664).
- Phytic acid => 1-Diphosinositol pentakisphosphate. ATP + Phytic acid <=> ADP + 1-Diphosinositol pentakisphosphate (R05799, EC 2.7.4.24). Catalysed by inositol-hexakisphosphate/diphosphoinositol-pentakisphosphate 1-kinase: ppip5k2 (130545928), ppip5k1b (130551585), ppip5k1a (130569104).
- 1-Diphosinositol pentakisphosphate => 1D-myo-Inositol 1,5-bis(diphosphate) 2,3,4,6-tetrakisphosphate. ATP + 1-Diphosinositol pentakisphosphate <=> ADP + 1D-myo-Inositol 1,5-bis(diphosphate) 2,3,4,6-tetrakisphosphate (R10548, EC 2.7.4.21). Catalysed by inositol-hexakisphosphate 5-kinase: ip6k1 (130548649), ip6k2a (130556933), ip6k2b (130557224), 130567427.
- Phytic acid => 5-PP-InsP5. ATP + Phytic acid <=> ADP + 5-PP-InsP5 (R09087, EC 2.7.4.21). Catalysed by inositol-hexakisphosphate 5-kinase: ip6k1, ip6k2a, ip6k2b, 130567427.
- 5-PP-InsP5 => 1D-myo-Inositol 1,5-bis(diphosphate) 2,3,4,6-tetrakisphosphate. ATP + 5-PP-InsP5 <=> ADP + 1D-myo-Inositol 1,5-bis(diphosphate) 2,3,4,6-tetrakisphosphate (R08964, EC 2.7.4.24). Catalysed by inositol-hexakisphosphate/diphosphoinositol-pentakisphosphate 1-kinase: ppip5k2, ppip5k1b, ppip5k1a.
- 1D-myo-Inositol 1,3,4-trisphosphate => D-myo-Inositol 1,3-bisphosphate. 1D-myo-Inositol 1,3,4-trisphosphate + H2O <=> D-myo-Inositol 1,3-bisphosphate + Orthophosphate (R10950, EC 3.1.3.66). Catalysed by inositol polyphosphate-4-phosphatase: inpp4b (130552737), inpp4aa (130555272), inpp4ab (130557128).
- D-myo-Inositol 1,3-bisphosphate => Inositol 1-phosphate. D-myo-Inositol 1,3-bisphosphate + H2O <=> Inositol 1-phosphate + Orthophosphate (R03330, EC 3.1.3.64). Catalysed by myotubularin: mtm1 (130559407).
- 1D-myo-Inositol 1,3,4,5-tetrakisphosphate => 1D-myo-Inositol 1,3,4,5,6-pentakisphosphate. ATP + 1D-myo-Inositol 1,3,4,5-tetrakisphosphate <=> ADP + 1D-myo-Inositol 1,3,4,5,6-pentakisphosphate (R10953, EC 2.7.1.151). Catalysed by inositol-polyphosphate multikinase: ipmka, ipmkb.
- D-myo-Inositol 1,4,5-trisphosphate => 1D-myo-Inositol 1,4,5,6-tetrakisphosphate. ATP + D-myo-Inositol 1,4,5-trisphosphate <=> ADP + 1D-myo-Inositol 1,4,5,6-tetrakisphosphate (R05800, EC 2.7.1.151). Catalysed by inositol-polyphosphate multikinase: ipmka, ipmkb.
- 1D-myo-Inositol 1,4,5,6-tetrakisphosphate => 1D-myo-Inositol 1,3,4,5,6-pentakisphosphate. ATP + 1D-myo-Inositol 1,4,5,6-tetrakisphosphate <=> ADP + 1D-myo-Inositol 1,3,4,5,6-pentakisphosphate (R05801, EC 2.7.1.151). Catalysed by inositol-polyphosphate multikinase: ipmka, ipmkb.
- 1-Phosphatidyl-D-myo-inositol 4,5-bisphosphate => 1-Phosphatidyl-1D-myo-inositol 4-phosphate. 1-Phosphatidyl-D-myo-inositol 4,5-bisphosphate + H2O <=> 1-Phosphatidyl-1D-myo-inositol 4-phosphate + Orthophosphate (R04404, EC 3.1.3.36). Catalysed by inositol polyphosphate 5-phosphatase INPP5B/F: inpp5b (130557921), ocrl (130563677); inositol polyphosphate 5-phosphatase INPP5E: inpp5e (130547052); synaptojanin: synj1 (130545862).
- 1-Phosphatidyl-1D-myo-inositol 4-phosphate => 1-Phosphatidyl-1D-myo-inositol 3,4-bisphosphate. ATP + 1-Phosphatidyl-1D-myo-inositol 4-phosphate <=> ADP + 1-Phosphatidyl-1D-myo-inositol 3,4-bisphosphate (R05795, EC 2.7.1.154). Catalysed by phosphatidylinositol-4-phosphate 3-kinase: pik3c2a (130562650), pik3c2b (130571143); phosphoinositide-3-kinase regulatory subunit alpha/beta/delta: pik3r2 (130555087), pik3r3b (130556269), pik3r1 (130566832).
- 1-Phosphatidyl-1D-myo-inositol 3,4-bisphosphate => 1-Phosphatidyl-1D-myo-inositol 3-phosphate. D-myo-Inositol 3,4-bisphosphate + H2O <=> 1D-myo-Inositol 3-phosphate + Orthophosphate (R04372, EC 3.1.3.66). Catalysed by inositol polyphosphate-4-phosphatase: inpp4b, inpp4aa, inpp4ab.
- 1-Phosphatidyl-1D-myo-inositol 3-phosphate => 1-Phosphatidyl-D-myo-inositol. 1-Phosphatidyl-1D-myo-inositol 3-phosphate + H2O <=> 1-Phosphatidyl-D-myo-inositol + Orthophosphate (R03363, EC 3.1.3.64, 3.1.3.67). Catalysed by myotubularin: mtm1; phosphatidylinositol-3,4,5-trisphosphate 3-phosphatase and dual-specificity protein phosphatase PTEN: ptena (130560155), ptenb (130569141).
- 1-Phosphatidyl-D-myo-inositol => 1-Phosphatidyl-1D-myo-inositol 3-phosphate. ATP + 1-Phosphatidyl-D-myo-inositol <=> ADP + 1-Phosphatidyl-1D-myo-inositol 3-phosphate (R03362, EC 2.7.1.137, 2.7.1.154). Catalysed by phosphatidylinositol 3-kinase: pik3c3 (130557740); phosphatidylinositol-4-phosphate 3-kinase: pik3c2a, pik3c2b; phosphoinositide-3-kinase regulatory subunit alpha/beta/delta: pik3r2, pik3r3b, pik3r1.
- 1-Phosphatidyl-1D-myo-inositol 3-phosphate => 1-Phosphatidyl-1D-myo-inositol 3,5-bisphosphate. ATP + 1-Phosphatidyl-1D-myo-inositol 3-phosphate <=> ADP + 1-Phosphatidyl-1D-myo-inositol 3,5-bisphosphate (R05802, EC 2.7.1.150). Catalysed by 1-phosphatidylinositol-3-phosphate 5-kinase: pikfyve (130555448).
- 1-Phosphatidyl-1D-myo-inositol 3,5-bisphosphate => 1-Phosphatidyl-1D-myo-inositol 5-phosphate. 1-Phosphatidyl-1D-myo-inositol 3,5-bisphosphate + H2O <=> 1-Phosphatidyl-1D-myo-inositol 5-phosphate + Orthophosphate (R10928, EC 3.1.3.95). Catalysed by myotubularin: mtm1; myotubularin-related protein 1/2: mtmr2 (130545819), mtmr1a (130552774), mtmr1b (130570150); myotubularin-related protein 3/4: 130545311, mtmr4 (130566519), mtmr3 (130568625); myotubularin-related protein 6/7/8: mtmr6 (130547371), mtmr7b (130553625), mtmr7a (130564155), mtmr8 (130567470).
- 1-Phosphatidyl-1D-myo-inositol 5-phosphate => 1-Phosphatidyl-D-myo-inositol 4,5-bisphosphate. ATP + 1-Phosphatidyl-1D-myo-inositol 5-phosphate <=> ADP + 1-Phosphatidyl-D-myo-inositol 4,5-bisphosphate (R05803, EC 2.7.1.149). Catalysed by 1-phosphatidylinositol-5-phosphate 4-kinase: pip4k2aa (130546937), pip4k2ab (130553934), pip4k2ca (130571948).
- 1-Phosphatidyl-D-myo-inositol 4,5-bisphosphate => Phosphatidylinositol-3,4,5-trisphosphate. ATP + 1-Phosphatidyl-D-myo-inositol 4,5-bisphosphate <=> ADP + Phosphatidylinositol-3,4,5-trisphosphate (R04545, EC 2.7.1.153). Catalysed by phosphatidylinositol-4,5-bisphosphate 3-kinase catalytic subunit alpha/beta/delta: pik3cd (130545256), zgc:158659 (130545271), pik3cb (130564405), pik3ca (130570982); phosphoinositide-3-kinase regulatory subunit alpha/beta/delta: pik3r2, pik3r3b, pik3r1.
- Phosphatidylinositol-3,4,5-trisphosphate => 1-Phosphatidyl-D-myo-inositol 4,5-bisphosphate. Phosphatidylinositol-3,4,5-trisphosphate + H2O <=> 1-Phosphatidyl-D-myo-inositol 4,5-bisphosphate + Orthophosphate (R04513, EC 3.1.3.67). Catalysed by phosphatidylinositol-3,4,5-trisphosphate 3-phosphatase and dual-specificity protein phosphatase PTEN: ptena, ptenb.
- 1-Phosphatidyl-D-myo-inositol 4,5-bisphosphate => 1-Phosphatidyl-1D-myo-inositol 5-phosphate. 1-Phosphatidyl-D-myo-inositol 4,5-bisphosphate + H2O <=> 1-Phosphatidyl-1D-myo-inositol 5-phosphate + Orthophosphate (R08981, EC 3.1.3.78). Catalysed by phosphatidylinositol-4,5-bisphosphate 4-phosphatase: pip4p1b (130552951), pip4p1a (130555054), pip4p2 (130567312).
- Phosphatidylinositol-3,4,5-trisphosphate => 1-Phosphatidyl-1D-myo-inositol 3,4-bisphosphate. Phosphatidylinositol-3,4,5-trisphosphate + H2O <=> 1-Phosphatidyl-1D-myo-inositol 3,4-bisphosphate + Orthophosphate (R09827, EC 3.1.3.36, 3.1.3.86). Catalysed by inositol polyphosphate 5-phosphatase INPP5B/F: inpp5b, ocrl; phosphatidylinositol-3,4,5-trisphosphate 5-phosphatase 1: inpp5d (130556701); phosphatidylinositol-3,4,5-trisphosphate 5-phosphatase 2: inppl1a (130550876), inppl1b (130564066); inositol polyphosphate 5-phosphatase INPP5E: inpp5e; synaptojanin: synj1.
- 1-Phosphatidyl-1D-myo-inositol 3,4-bisphosphate => 1-Phosphatidyl-1D-myo-inositol 4-phosphate. 1-Phosphatidyl-1D-myo-inositol 3,4-bisphosphate + H2O <=> 1-Phosphatidyl-1D-myo-inositol 4-phosphate + Orthophosphate (R06875, EC 3.1.3.64). Catalysed by myotubularin: mtm1.
- 1-Phosphatidyl-1D-myo-inositol 4-phosphate => 1,2-Diacyl-sn-glycerol + 1D-myo-Inositol 1,4-bisphosphate. 1-Phosphatidyl-1D-myo-inositol 4-phosphate + H2O <=> 1D-myo-Inositol 1,4-bisphosphate + 1,2-Diacyl-sn-glycerol (R10952, EC 3.1.4.11). Catalysed by phosphatidylinositol phospholipase C, gamma-1: plcg1; phosphatidylinositol phospholipase C, delta: plcd1a, plcd4a, plcd1b, plcd4b, plcd3a, plcd3b; phosphatidylinositol phospholipase C, beta: plcb3, plcb2, 130560164, plcb4a, plcb4b, 130565581; phosphatidylinositol phospholipase C, gamma-2: plcg2; phosphatidylinositol phospholipase C, epsilon: plce1.
- 1-Phosphatidyl-1D-myo-inositol 4-phosphate => 1-Phosphatidyl-D-myo-inositol. 1-Phosphatidyl-1D-myo-inositol 4-phosphate + H2O <=> 1-Phosphatidyl-D-myo-inositol + Orthophosphate (R11680, EC 3.1.3.-). Catalysed by phosphatidylinositol 4-phosphatase: sacm1lb (130558039), sacm1la (130567248); phosphatidylinositol 4-phosphatase: inpp5f (130559050).
- 1-Phosphatidyl-D-myo-inositol => 1-Phosphatidyl-1D-myo-inositol 5-phosphate. ATP + 1-Phosphatidyl-D-myo-inositol <=> ADP + 1-Phosphatidyl-1D-myo-inositol 5-phosphate (R10951, EC 2.7.1.150). Catalysed by 1-phosphatidylinositol-3-phosphate 5-kinase: pikfyve.

## Other genes on the map
- 130550509: calmodulin-1 [K02183]
- calml4b (130552055): calmodulin-like protein 4 [K02183]
- calml4a (130553341): calmodulin-like protein 4a isoform X1 [K02183]
- calm2a (130559215): calmodulin 2a (phosphorylase kinase, delta) [K02183]
- calm1a (130560137): calmodulin-1a [K02183]
- calm3a (130564955): calmodulin 3a (phosphorylase kinase, delta) [K02183]
- calm2b (130568830): calmodulin 2b, (phosphorylase kinase, delta) isoform X1 [K02183]
- calm3b (130570339): calmodulin 3b (phosphorylase kinase, delta) [K02183]
- prkcab (130561027): LOW QUALITY PROTEIN: protein kinase C alpha type [K02677; EC 2.7.11.13]
- itpr1a (130556672): inositol 1,4,5-trisphosphate receptor type 1 [K04958]
- itpr1b (130571421): inositol 1,4,5-trisphosphate receptor type 1 isoform X1 [K04958]
- itpr2 (130562404): inositol 1,4,5-trisphosphate receptor type 2 [K04959]
- itpr3 (130567607): inositol 1,4,5-trisphosphate receptor type 3 isoform X1 [K04960]
- bpnt2 (130554865): Golgi-resident PAP phosphatase [K15759; EC 3.1.3.7]
- prkcba (130552482): classical protein kinase C beta type [K19662; EC 2.7.11.13]
- prkcbb (130560997): classical protein kinase C beta type [K19662; EC 2.7.11.13]
- prkcg (130557446): classical protein kinase C gamma type [K19663; EC 2.7.11.13]
